Type VIII secretion system in Pseudemcibacter aquimaris Y4

Genome GCF_028869115.1 (Alphaproteobacteria); 2 of 4 orthologous groups present.

- CsgA, Curli fimbriae curlin subunit, CsgA/CsgB family (COG6058): KW060_RS07725 (WP_249034237.1, 115 aa)
- CsgF, Type VIII secretion (curli biogenesis) assembly factor CsgF (COG6061): KW060_RS07750 (WP_249034242.1, 197 aa)
Not found in this genome: CsgC (COG6059), CsgE (COG6060)
